Organism: Lolium perenne
Source: MapMan bin assignment (PLAZA 5.0)

Subgroup 1 (3):
V3.Lp_chr1_0G12506, V3.Lp_chr2_0G17238, V3.Lp_chr4_0G10458

Subgroup 2 (17):
V3.Lp_chr2_0G13444, V3.Lp_chr2_0G5654, V3.Lp_chr3_0G16248, V3.Lp_chr3_0G22452, V3.Lp_chr4_0G12078, V3.Lp_chr5_0G10910, V3.Lp_chr6_0G10492, V3.Lp_chr6_0G2346, V3.Lp_chr6_0G3212, V3.Lp_chr6_0G3242, V3.Lp_chr6_0G3244, V3.Lp_chr6_0G3266, V3.Lp_chr6_0G3268, V3.Lp_chr6_0G3276, V3.Lp_chr7_0.1G10868, V3.Lp_chr7_0.1G10874, V3.Lp_chr7_0.1G9934

Subgroup 3 (1):
V3.Lp_chr5_0G6790

MapMan bin: Protein modification > phosphorylation > TKL protein kinase superfamily > LRR-X protein kinase families
Identifier: 18.4.1.10
Parent bin: Protein modification > phosphorylation > TKL protein kinase superfamily
Child terms with annotated genes: Protein modification > phosphorylation > TKL protein kinase superfamily > LRR-X protein kinase families > protein kinase (LRR-Xa) (3); Protein modification > phosphorylation > TKL protein kinase superfamily > LRR-X protein kinase families > protein kinase (LRR-Xb) (17); Protein modification > phosphorylation > TKL protein kinase superfamily > LRR-X protein kinase families > protein kinase (LRR-Xc) (1)
